Pentose phosphate pathway - Oryx dammah (scimitar-horned oryx)
KEGG pathway oda00030
Organism: Oryx dammah (scimitar-horned oryx) (Eukaryotes > Animals > Mammals > Artiodactyla)
The steps and any description are KEGG's general ones. This genome's genes are matched to them by orthology.
Class: Metabolism > Carbohydrate metabolism

The pentose phosphate pathway is a process of glucose turnover that produces NADPH as reducing equivalents and pentoses as essential parts of nucleotides. There are two different phases in the pathway. One is irreversible oxidative phase in which glucose-6P is converted to ribulose-5P by oxidative decarboxylation, and NADPH is generated. The other is reversible non-oxidative phase in which phosphorylated sugars are interconverted to generate xylulose-5P, ribulose-5P, and ribose-5P. Phosphoribosyl pyrophosphate (PRPP) formed from ribose-5P is an activated compound used in the biosynthesis of histidine and purine/pyrimidine nucleotides. This pathway map also shows the Entner-Doudoroff pathway where 6-P-gluconate is dehydrated and then cleaved into pyruvate and glyceraldehyde-3P.

## Pentose phosphate pathway (Pentose phosphate cycle) (module M00004, complete in this genome)
1) beta-D-Glucose 6-phosphate => D-Glucono-1,5-lactone 6-phosphate. beta-D-Glucose 6-phosphate + NADP+ <=> D-Glucono-1,5-lactone 6-phosphate + NADPH + H+ (R02736, EC 1.1.1.363, 1.1.1.49). Catalysed by glucose-6-phosphate 1-dehydrogenase: G6PD (120881811); hexose-6-phosphate dehydrogenase: H6PD (120880179). Alternatively: beta-D-Glucose 6-phosphate + NAD+ <=> D-Glucono-1,5-lactone 6-phosphate + NADH + H+ (R10907, EC 1.1.1.363). Catalysed by glucose-6-phosphate 1-dehydrogenase: G6PD.
2) D-Glucono-1,5-lactone 6-phosphate => 6-Phospho-D-gluconate. D-Glucono-1,5-lactone 6-phosphate + H2O <=> 6-Phospho-D-gluconate (R02035, EC 3.1.1.31). Catalysed by 6-phosphogluconolactonase: PGLS (120864236); hexose-6-phosphate dehydrogenase: H6PD.
3) 6-Phospho-D-gluconate => D-Ribulose 5-phosphate. 6-Phospho-D-gluconate + NADP+ <=> D-Ribulose 5-phosphate + CO2 + NADPH + H+ (R01528, EC 1.1.1.44). Catalysed by 6-phosphogluconate dehydrogenase: PGD (120880197). Alternatively: 6-Phospho-D-gluconate + NAD+ <=> D-Ribulose 5-phosphate + CO2 + NADH + H+ (R10221, EC 1.1.1.343). Catalysed by 6-phosphogluconate dehydrogenase: PGD.
4) D-Ribulose 5-phosphate <=> D-Xylulose 5-phosphate (R01529, EC 5.1.3.1). Catalysed by ribulose-phosphate 3-epimerase: RPE (120854540).
5) From the product of step 3: D-Ribulose 5-phosphate <=> D-Ribose 5-phosphate. D-Ribose 5-phosphate <=> D-Ribulose 5-phosphate (R01056, EC 5.3.1.6). Catalysed by ribose 5-phosphate isomerase A: RPIA (120851472).
6) D-Ribose 5-phosphate + D-Xylulose 5-phosphate <=> Sedoheptulose 7-phosphate + D-Glyceraldehyde 3-phosphate. Sedoheptulose 7-phosphate + D-Glyceraldehyde 3-phosphate <=> D-Ribose 5-phosphate + D-Xylulose 5-phosphate (R01641, EC 2.2.1.1). Catalysed by transketolase: TKTL1 (120881810), TKT (120868388), 120861656, 120862263.
7) Sedoheptulose 7-phosphate + D-Glyceraldehyde 3-phosphate <=> D-Erythrose 4-phosphate + D-Fructose 6-phosphate (R08575, EC 2.2.1.2). Catalysed by transaldolase: TALDO1 (120874212).
8) D-Erythrose 4-phosphate + D-Xylulose 5-phosphate <=> D-Fructose 6-phosphate + D-Glyceraldehyde 3-phosphate. D-Fructose 6-phosphate + D-Glyceraldehyde 3-phosphate <=> D-Erythrose 4-phosphate + D-Xylulose 5-phosphate (R01067, EC 2.2.1.1). Catalysed by transketolase: TKTL1, TKT, 120861656, 120862263.
9) D-Fructose 6-phosphate <=> alpha-D-Glucose 6-phosphate. alpha-D-Glucose 6-phosphate <=> D-Fructose 6-phosphate (R13199, EC 5.3.1.9). Catalysed by glucose-6-phosphate isomerase: GPI (120872631).
10) alpha-D-Glucose 6-phosphate <=> beta-D-Glucose 6-phosphate (R02739, EC 5.3.1.9). Catalysed by glucose-6-phosphate isomerase: GPI.

## Further reactions
* D-Fructose 6-phosphate => D-Fructose 1,6-bisphosphate. ATP + D-Fructose 6-phosphate <=> ADP + D-Fructose 1,6-bisphosphate (R00756, EC 2.7.1.11). Catalysed by 6-phosphofructokinase 1: 120861312, PFKP (120869458), PFKL (120856433), 120858140.
* D-Fructose 1,6-bisphosphate <=> D-Glyceraldehyde 3-phosphate. D-Fructose 1,6-bisphosphate <=> Glycerone phosphate + D-Glyceraldehyde 3-phosphate (R01068, EC 4.1.2.13). Catalysed by fructose-bisphosphate aldolase, class I: ALDOA (120876953), ALDOB (120863997), ALDOC (120866294).
* D-Ribose 5-phosphate <=> 5-Phospho-alpha-D-ribose 1-diphosphate. ATP + D-Ribose 5-phosphate <=> AMP + 5-Phospho-alpha-D-ribose 1-diphosphate (R01049, EC 2.7.6.1). Catalysed by ribose-phosphate pyrophosphokinase: PRPS2 (120882453), PRPS1L1 (120878276), PRPS1 (120881369).
* D-Fructose 1,6-bisphosphate => D-Fructose 6-phosphate. D-Fructose 1,6-bisphosphate + H2O <=> D-Fructose 6-phosphate + Orthophosphate (R00762, EC 3.1.3.11). Catalysed by fructose-1,6-bisphosphatase I: FBP2 (120866996), 120867004.
* alpha-D-Glucose 6-phosphate <=> beta-D-Fructose 6-phosphate (R02740, EC 5.3.1.9). Catalysed by glucose-6-phosphate isomerase: GPI.
* D-Gluconic acid => 6-Phospho-D-gluconate. ATP + D-Gluconic acid <=> ADP + 6-Phospho-D-gluconate (R01737, EC 2.7.1.12). Catalysed by gluconokinase: 120860299, IDNK (120866649).
* D-Glycerate => 2-Phospho-D-glycerate. D-Glycerate + ATP <=> 2-Phospho-D-glycerate + ADP (R08572, EC 2.7.1.165). Catalysed by glycerate 2-kinase: GLYCTK (120868354).
* D-Glucono-1,5-lactone => D-Gluconic acid. D-Glucono-1,5-lactone + H2O <=> D-Gluconic acid (R01519, EC 3.1.1.17). Catalysed by gluconolactonase: RGN (120882064).
* D-Ribose <=> D-Ribose 5-phosphate. ATP + D-Ribose <=> ADP + D-Ribose 5-phosphate (R01051, EC 2.7.1.15). Catalysed by ribokinase: RBKS (120851551).
* alpha-D-Ribose 1-phosphate <=> D-Ribose 5-phosphate (R01057, EC 5.4.2.2, 5.4.2.7). Catalysed by phosphoglucomutase: PGM1 (120857046); phosphoglucomutase / phosphopentomutase: PGM2 (120862027).
* Sedoheptulose => Sedoheptulose 7-phosphate. ATP + Sedoheptulose <=> ADP + Sedoheptulose 7-phosphate (R01844, EC 2.7.1.14). Catalysed by sedoheptulokinase: SHPK (120866174).
* 2-Deoxy-D-ribose 1-phosphate <=> 2-Deoxy-D-ribose 5-phosphate (R02749, EC 5.4.2.7). Catalysed by phosphoglucomutase / phosphopentomutase: PGM2.
* 2-Deoxy-D-ribose 5-phosphate <=> D-Glyceraldehyde 3-phosphate. 2-Deoxy-D-ribose 5-phosphate <=> D-Glyceraldehyde 3-phosphate + Acetaldehyde (R01066, EC 4.1.2.4). Catalysed by deoxyribose-phosphate aldolase: DERA (120858902).
* Deoxyribose <=> 2-Deoxy-D-ribose 5-phosphate. 2-Deoxy-D-ribose 5-phosphate + ADP <=> Deoxyribose + ATP (R02750, EC 2.7.1.15). Catalysed by ribokinase: RBKS.

## Compounds on the reference map, across all species
Pyruvate; D-Glucose; D-Fructose 6-phosphate; D-Ribose 5-phosphate; D-Glyceraldehyde 3-phosphate; 5-Phospho-alpha-D-ribose 1-diphosphate; D-Ribose; 3-Phospho-D-glycerate; D-Glucono-1,5-lactone; D-Ribulose 5-phosphate; 2-Dehydro-3-deoxy-D-gluconate; beta-D-Glucose; D-Xylulose 5-phosphate; D-Gluconic acid; D-Glycerate; D-Erythrose 4-phosphate; 6-Phospho-D-gluconate; D-Fructose 1,6-bisphosphate; D-Glyceraldehyde; alpha-D-Ribose 1-phosphate; 2-Phospho-D-glycerate; alpha-D-Glucose 6-phosphate; 2-Deoxy-D-ribose 1-phosphate; 2-Deoxy-D-ribose 5-phosphate; D-Ribose 1,5-bisphosphate; beta-D-Glucose 6-phosphate; D-Ribulose 1,5-bisphosphate; 6-Phospho-2-dehydro-D-gluconate; D-Glucono-1,5-lactone 6-phosphate; Deoxyribose; Sedoheptulose; 2-Amino-2-deoxy-D-gluconate; 2-Dehydro-3-deoxy-6-phospho-D-gluconate; Sedoheptulose 7-phosphate; D-arabino-Hex-3-ulose 6-phosphate; 2-Keto-D-gluconic acid; D-Glucosaminate-6-phosphate

## Modules complete in this genome
* Pentose phosphate pathway (Pentose phosphate cycle) (M00004)
* PRPP biosynthesis, ribose-5P => PRPP (M00005)
* Pentose phosphate pathway, oxidative phase, glucose-6P => ribulose-5P (M00006)
* Pentose phosphate pathway, non-oxidative phase, fructose-6P => ribose-5P (M00007)

## Related pathways
* Glycolysis / Gluconeogenesis; Pentose and glucuronate interconversions; Galactose metabolism; Purine metabolism; Pyrimidine metabolism; Histidine metabolism; Glyoxylate and dicarboxylate metabolism; Vitamin B6 metabolism
